Dimethylallyl diphosphate biosynthesis in Agaricicola taiwanensis

Class: Isoprenoid biosynthesis. Proteins placed by automatic annotation (unreviewed entries).

Sub-pathway: dimethylallyl diphosphate from (2E)-4-hydroxy-3-methylbutenyl diphosphate
Step 1 of 1: 4-hydroxy-3-methylbut-2-enyl diphosphate reductase (EC 1.17.7.4). Genes: ispH1 (GCM10007276_10230, A0A8J2VNT6)
  dimethylallyl diphosphate + 2 oxidized [2Fe-2S]-[ferredoxin] + H2O = (2E)-4-hydroxy-3-methylbut-2-enyl diphosphate + 2 reduced [2Fe-2S]-[ferredoxin] + 2 H(+) [RHEA:24825]
  isopentenyl diphosphate + 2 oxidized [2Fe-2S]-[ferredoxin] + H2O = (2E)-4-hydroxy-3-methylbut-2-enyl diphosphate + 2 reduced [2Fe-2S]-[ferredoxin] + 2 H(+) [RHEA:24488]
